L-isoleucine biosynthesis in Orrella dioscoreae

Class: Amino-acid biosynthesis. Proteins placed by automatic annotation (unreviewed entries).

Sub-pathway: 2-oxobutanoate from L-threonine
Step 1 of 1: threonine ammonia-lyase (EC 4.3.1.19). Genes: ilvA (ODI_R0519, A0A1C3K522)
  L-threonine = 2-oxobutanoate + NH4(+) [RHEA:22108]

Sub-pathway: L-isoleucine from 2-oxobutanoate
Step 1 of 4: acetolactate synthase (EC 2.2.1.6). Genes: ODI_R1189 (A0A1C3JYG4), ODI_R1190 (A0A1C3JYG5), ODI_R0187 (A0A1C3K3E8)
  2 pyruvate + H(+) = (2S)-2-acetolactate + CO2 [RHEA:25249]
Step 2 of 4: ketol-acid reductoisomerase (NADP(+)) (EC 1.1.1.86); ketol-acid reductoisomerase [NAD(P)(+)] (EC 1.1.1.383). Genes: ilvC (ODI_R1191, A0A1C3JYK4)
  (2R)-2,3-dihydroxy-3-methylbutanoate + NADP(+) = (2S)-2-acetolactate + NADPH + H(+) [RHEA:22068]
  (2R,3R)-2,3-dihydroxy-3-methylpentanoate + NADP(+) = (S)-2-ethyl-2-hydroxy-3-oxobutanoate + NADPH + H(+) [RHEA:13493]
Step 3 of 4: dihydroxy-acid dehydratase (EC 4.2.1.9). Genes: ilvD (ODI_R0923, A0A1C3K141)
  (2R)-2,3-dihydroxy-3-methylbutanoate = 3-methyl-2-oxobutanoate + H2O [RHEA:24809]
  (2R,3R)-2,3-dihydroxy-3-methylpentanoate = (S)-3-methyl-2-oxopentanoate + H2O [RHEA:27694]
Step 3 of 4: dihydroxy-acid dehydratase (EC 4.2.1.9). Genes: ilvD (ODI_R4403, A0A1C3K6F3)
  (2R,3R)-2,3-dihydroxy-3-methylpentanoate = (S)-3-methyl-2-oxopentanoate + H2O [RHEA:27694]
  (2R)-2,3-dihydroxy-3-methylbutanoate = 3-methyl-2-oxobutanoate + H2O [RHEA:24809]
Step 4 of 4: branched-chain-amino-acid transaminase (EC 2.6.1.42). Genes: ODI_R3514 (A0A1C3JWP4)
  L-valine + 2-oxoglutarate = 3-methyl-2-oxobutanoate + L-glutamate [RHEA:24813]
  L-leucine + 2-oxoglutarate = 4-methyl-2-oxopentanoate + L-glutamate [RHEA:18321]
  L-isoleucine + 2-oxoglutarate = (S)-3-methyl-2-oxopentanoate + L-glutamate [RHEA:24801]
